MapMan bin: Protein homeostasis > protein quality control
Species: Chlamydomonas reinhardtii
Database: MapMan bin assignment (PLAZA 5.0)
Identifier: 19.1
Parent bin: Protein homeostasis
Child terms with annotated genes: Protein homeostasis > protein quality control > ER Quality Control (ERQC) machinery (10); Protein homeostasis > protein quality control > ribosome-associated chaperone activities (4); Protein homeostasis > protein quality control > mitochondrial Hsp70 chaperone system (2); Protein homeostasis > protein quality control > plastidial Hsp70 chaperone system (4); Protein homeostasis > protein quality control > cytosolic  Hsp70 chaperone system (3); Protein homeostasis > protein quality control > Hsp90 chaperone system (5); Protein homeostasis > protein quality control > Hsp60 chaperone system (8)

Protein homeostasis > protein quality control > ER Quality Control (ERQC) machinery (10):
CHLRE_07g357900v5 CHLRE_10g439900v5 CHLRE_12g518200v5 CHLRE_16g677000v5 CHLRE_01g032500v5 CHLRE_01g038400v5 CHLRE_13g571750v5 CHLRE_06g301600v5 CHLRE_07g323500v5 CHLRE_07g320150v5

Protein homeostasis > protein quality control > ribosome-associated chaperone activities (4):
- CHLRE_03g213537v5 (uncharacterized protein)
- CHLRE_01g003376v5 (uncharacterized protein)
- CHLRE_05g240650v5 (uncharacterized protein)
- CHLRE_15g635600v5 (uncharacterized protein)

Protein homeostasis > protein quality control > mitochondrial Hsp70 chaperone system (2):
CHLRE_08g370450v5, CHLRE_09g393200v5

Protein homeostasis > protein quality control > plastidial Hsp70 chaperone system (4):
CHLRE_12g507650v5, CHLRE_06g250100v5, CHLRE_07g341600v5, CHLRE_14g632000v5

Protein homeostasis > protein quality control > cytosolic  Hsp70 chaperone system (3):
CHLRE_08g372100v5, CHLRE_17g701500v5, CHLRE_06g260350v5

Protein homeostasis > protein quality control > Hsp90 chaperone system (5):
- CHLRE_12g514850v5 (uncharacterized protein)
- CHLRE_02g080650v5 (uncharacterized protein)
- CHLRE_12g513600v5 (uncharacterized protein)
- CHLRE_09g386750v5 (uncharacterized protein)
- CHLRE_07g341550v5 (uncharacterized protein)

Protein homeostasis > protein quality control > Hsp60 chaperone system (8):
- CHLRE_07g339150v5 (uncharacterized protein)
- CHLRE_03g178450v5 (uncharacterized protein)
- CHLRE_06g309100v5 (uncharacterized protein)
- CHLRE_16g673729v5 (uncharacterized protein)
- CHLRE_08g358562v5 (uncharacterized protein)
- CHLRE_17g741450v5 (uncharacterized protein)
- CHLRE_04g231222v5 (uncharacterized protein)
- CHLRE_12g505850v5 (uncharacterized protein)
